Organism: Micromonas commoda
Source: MapMan bin assignment (PLAZA 5.0)

Component (1):
MCO12G233

Component prohibitin (1):
MCO10G016

MapMan bin: Protein homeostasis > proteolysis > metallopeptidase activities > FtsH endopeptidase activities > FtsH mitochondrial protease complexes > FtsH3/10 matrix-AAA protease heterodimers
Identifier: 19.4.5.8.1.2
Parent bin: Protein homeostasis > proteolysis > metallopeptidase activities > FtsH endopeptidase activities > FtsH mitochondrial protease complexes
Child terms with annotated genes: Protein homeostasis > proteolysis > metallopeptidase activities > FtsH endopeptidase activities > FtsH mitochondrial protease complexes > FtsH3/10 matrix-AAA protease heterodimers > component Fts3/10 (1); Protein homeostasis > proteolysis > metallopeptidase activities > FtsH endopeptidase activities > FtsH mitochondrial protease complexes > FtsH3/10 matrix-AAA protease heterodimers > component prohibitin (1)
